Type II secretion/Type IV pili in Luteitalea pratensis DSM 100886

Genome GCF_001618865.1 (Acidobacteriota); 14 of 27 orthologous groups present.

- FimT, Type IV pilus assembly protein FimT or FimU (COG4970): LuPra_RS31530 (WP_157898661.1, 158 aa)
- GspD, Type II/type III secretion systems/type IV pilus secretin GspD/PulD/PilQ/YscC/InvG/EscC/HrcC,GspD/ SctC family (COG1450): LuPra_RS17330 (WP_110171901.1, 812 aa), LuPra_RS20935 (WP_157899490.1, 626 aa)
- GspE, Type II secretion system/type IV pilus assembly ATPase GspE/PulE/PilB (COG2804): LuPra_RS09935 (WP_234800809.1, 614 aa), LuPra_RS17305 (WP_237050616.1, 555 aa), LuPra_RS18180 (WP_157899356.1, 255 aa), LuPra_RS24105 (WP_110173127.1, 582 aa), LuPra_RS33850 (WP_269465618.1, 194 aa)
- GspF, Type II secretion system/type IV pilus membrane platform protein GspF/PulF/PilC (COG1459): LuPra_RS17300 (WP_110171895.1, 401 aa), LuPra_RS24095 (WP_110174846.1, 400 aa)
- GspL, Type II secretion system/type IV pilus alignment protein GspL/PulL/PilM (COG4972): LuPra_RS17310 (WP_110171897.1, 318 aa), LuPra_RS20855 (WP_110172534.1, 353 aa)
- GspM, Type II secretion system/type IV pilus alignment protein GspM/PulM/PilN (COG3166): LuPra_RS20850 (WP_110172533.1, 208 aa)
- GspO, Type II secretion system/type IV prepilin peptidase GspO/PulO/PilD (COG1989): LuPra_RS24050 (WP_162472817.1, 257 aa)
- GspO, Type II secretion system/type IV prepilin peptidase GspO/PulO/PilD (COG2165): LuPra_RS17335 (WP_110171902.1, 169 aa), LuPra_RS17370 (WP_157899327.1, 252 aa), LuPra_RS33645 (WP_237050855.1, 491 aa), LuPra_RS34105 (WP_157899613.1, 173 aa)
- ComE, Type II secretion system/DNA uptake membrane channel ComE/HofQ (COG4796): LuPra_RS20835 (WP_110172530.1, 701 aa)
- PilO, Type II secretion system/type IV pilus alignment protein PilO (COG3167): LuPra_RS20845 (WP_110172532.1, 211 aa)
- PilE, Type IV pilus minor pilin/pseudopilin PilE (COG4968): LuPra_RS17340 (WP_110171903.1, 153 aa)
- PilF, Type IV pilus assembly pilotin PilF, contains TPR repeats (COG3063): LuPra_RS04355 (WP_110169618.1, 2254 aa), LuPra_RS04415 (WP_162271294.1, 999 aa), LuPra_RS04505 (WP_110169642.1, 607 aa), LuPra_RS04730 (WP_157898741.1, 836 aa), LuPra_RS04870 (WP_110169712.1, 590 aa), LuPra_RS05495 (WP_110169817.1, 716 aa), LuPra_RS06440 (WP_110169985.1, 447 aa), LuPra_RS07050 (WP_110170095.1, 416 aa), LuPra_RS07230 (WP_110170129.1, 937 aa), LuPra_RS07255 (WP_110170133.1, 559 aa), LuPra_RS07760 (WP_110170222.1, 766 aa), LuPra_RS09380 (WP_110170501.1, 518 aa), LuPra_RS10470 (WP_157898987.1, 1029 aa), LuPra_RS11400 (WP_110170853.1, 634 aa), LuPra_RS12565 (WP_157899084.1, 700 aa), LuPra_RS13485 (WP_162271383.1, 340 aa), LuPra_RS14010 (WP_162271392.1, 862 aa), LuPra_RS14635 (WP_110171434.1, 493 aa), LuPra_RS14730 (WP_110171451.1, 544 aa), LuPra_RS16440 (WP_162271421.1, 588 aa), LuPra_RS16445 (WP_162271422.1, 744 aa), LuPra_RS25845 (WP_157899693.1, 644 aa), LuPra_RS26570 (WP_162472837.1, 864 aa), LuPra_RS27475 (WP_110173722.1, 1210 aa), LuPra_RS27920 (WP_110173807.1, 645 aa), LuPra_RS30995 (WP_162472872.1, 756 aa)
- PilT, Type IV pilus retraction ATPase PilT/PilU (COG2805): LuPra_RS21935 (WP_110172727.1, 387 aa), LuPra_RS24100 (WP_110173126.1, 375 aa), LuPra_RS28015 (WP_110173825.1, 384 aa), LuPra_RS30360 (WP_157899871.1, 405 aa)
- PilW, Type IV pilus minor pilin/pseudopilin PilW (COG4966): LuPra_RS02805 (WP_157898660.1, 193 aa)
Not found in this genome: EpsS (COG6003), GspC (COG3031), GspN (COG6001), GspS (COG6002), PulJ (COG4795), FimV (COG3170), PilA (COG4969), PilJ (COG6004), PilV (COG4967), PilX (COG4726), PilY1 (COG3419), PilX2 (COG6006), PilY2 (COG6005)
